A KEGG organism pathway
Organism: Rothia amarae (Prokaryotes > Bacteria > Actinomycetota > Rothia)
The steps and any description are KEGG's general ones. This genome's genes are matched to them by orthology.
Only part of this genome's gene assignments is listed here.

Genes
* ligA (IDM48_08315): NAD-dependent DNA ligase LigA [K01972; EC 6.5.1.2]
* dnaE (IDM48_07155): DNA polymerase III subunit alpha [K02337; EC 2.7.7.7]
* dnaN (IDM48_00110): DNA polymerase III subunit beta [K02338; EC 2.7.7.7]
* holA (IDM48_06045): DNA polymerase III subunit delta [K02340; EC 2.7.7.7]
* IDM48_09555: DNA polymerase III subunit delta' [K02341; EC 2.7.7.7]
* IDM48_03925: 3'-5' exonuclease [K02342; EC 2.7.7.7]
* IDM48_09835: DNA polymerase III subunit gamma and tau [K02343; EC 2.7.7.7]
* IDM48_04375: single-stranded DNA-binding protein [K03111]
* IDM48_05445: single-stranded DNA-binding protein [K03111]
* IDM48_11170: single-stranded DNA-binding protein [K03111]
* IDM48_03535: exodeoxyribonuclease VII large subunit [K03601; EC 3.1.11.6]
* IDM48_03530: exodeoxyribonuclease VII small subunit [K03602; EC 3.1.11.6]
* pcrA (IDM48_02165): DNA helicase PcrA [K03657; EC 5.6.2.4]
* IDM48_03935: ATP-dependent helicase [K03657; EC 5.6.2.4]
* IDM48_03950: ATP-dependent helicase [K03657; EC 5.6.2.4]

The pathway described above: Mismatch repair - Rothia amarae
KEGG pathway rama03430
Class: Genetic Information Processing > Replication and repair
